Organism: Kribbella turkmenica. Proteins placed by automatic annotation (unreviewed entries).

Sub-pathway: 2-hydroxy-3-oxobutyl phosphate from D-ribulose 5-phosphate
Step 1 of 1: 3,4-dihydroxy-2-butanone-4-phosphate synthase (EC 4.1.99.12). Genes: ribB (E1218_21520, A0A4R4WTL7)
  D-ribulose 5-phosphate = (2S)-2-hydroxy-3-oxobutyl phosphate + formate + H(+) [RHEA:18457]
Step 1 of 1: 3,4-dihydroxy-2-butanone-4-phosphate synthase (EC 4.1.99.12); GTP cyclohydrolase II (EC 3.5.4.25). Genes: ribBA (E1218_32655, A0A4R4WLS0)
  D-ribulose 5-phosphate = (2S)-2-hydroxy-3-oxobutyl phosphate + formate + H(+) [RHEA:18457]
  GTP + 4 H2O = 2,5-diamino-6-hydroxy-4-(5-phosphoribosylamino)-pyrimidine + formate + 2 phosphate + 3 H(+) [RHEA:23704]

Sub-pathway: 5-amino-6-(D-ribitylamino)uracil from GTP
Step 2 of 4: diaminohydroxyphosphoribosylaminopyrimidine deaminase (EC 3.5.4.26); 5-amino-6-(5-phosphoribosylamino)uracil reductase (EC 1.1.1.193). Genes: ribD (E1218_32640, A0A4R4W7P0)
  2,5-diamino-6-hydroxy-4-(5-phosphoribosylamino)-pyrimidine + H2O + H(+) = 5-amino-6-(5-phospho-D-ribosylamino)uracil + NH4(+) [RHEA:21868]
  5-amino-6-(5-phospho-D-ribitylamino)uracil + NADP(+) = 5-amino-6-(5-phospho-D-ribosylamino)uracil + NADPH + H(+) [RHEA:17845]

Sub-pathway: riboflavin from 2-hydroxy-3-oxobutyl phosphate and 5-amino-6-(D-ribitylamino)uracil
Step 1 of 2: 6,7-dimethyl-8-ribityllumazine synthase (EC 2.5.1.78). Genes: ribH (E1218_32660, A0A4R4WGR2)
  (2S)-2-hydroxy-3-oxobutyl phosphate + 5-amino-6-(D-ribitylamino)uracil = 6,7-dimethyl-8-(1-D-ribityl)lumazine + phosphate + 2 H2O + H(+) [RHEA:26152]

Pathway: riboflavin biosynthesis (cofactor biosynthesis) in Kribbella turkmenica.
